One subsystem of AGORA2 Bacillus simplex ERR2221243, a genome-scale metabolic model of Bacillus simplex ERR2221243, version 2.01: 18 reactions and 8 genes.

reaction | equation | compartment | EC | gene rule | PMID
Hydrolysis of L-alanyl-L-aspartate | L-alanyl-L-aspartate + H2O ⇌ L-alanine + L-aspartate | cytosol | 3.4.11.23 | (ERR2221243.contigs.RAST.CDS.5758 or ERR2221243.contigs.RAST.CDS.6097 or ERR2221243.contigs.RAST.CDS.583) or ERR2221243.contigs.RAST.CDS.3706 or ERR2221243.contigs.RAST.CDS.4725 or ERR2221243.contigs.RAST.CDS.1783 or (ERR2221243.contigs.RAST.CDS.4154 or ERR2221243.contigs.RAST.CDS.2086) | -
Hydrolysis of L-alanyl-L-glutamine | L-alanyl-L-glutamine + H2O ⇌ L-alanine + L-glutamine | cytosol | 3.4.11.23 | (ERR2221243.contigs.RAST.CDS.6097 or ERR2221243.contigs.RAST.CDS.5758 or ERR2221243.contigs.RAST.CDS.583) or ERR2221243.contigs.RAST.CDS.3706 or ERR2221243.contigs.RAST.CDS.4725 or ERR2221243.contigs.RAST.CDS.1783 or (ERR2221243.contigs.RAST.CDS.2086 or ERR2221243.contigs.RAST.CDS.4154) | -
Hydrolysis of L-alanyl-L-glutamate | L-alanyl-L-glutamate + H2O ⇌ L-alanine + L-glutamate | cytosol | 3.4.11.23 | (ERR2221243.contigs.RAST.CDS.583 or ERR2221243.contigs.RAST.CDS.6097 or ERR2221243.contigs.RAST.CDS.5758) or ERR2221243.contigs.RAST.CDS.3706 or ERR2221243.contigs.RAST.CDS.4725 or ERR2221243.contigs.RAST.CDS.1783 or (ERR2221243.contigs.RAST.CDS.4154 or ERR2221243.contigs.RAST.CDS.2086) | -
Hydrolysis of L-alanylglycine | L-alanylglycine + H2O ⇌ L-alanine + Glycine | cytosol | 3.4.11.23 | (ERR2221243.contigs.RAST.CDS.5758 or ERR2221243.contigs.RAST.CDS.6097 or ERR2221243.contigs.RAST.CDS.583) or ERR2221243.contigs.RAST.CDS.3706 or ERR2221243.contigs.RAST.CDS.4725 or ERR2221243.contigs.RAST.CDS.1783 or (ERR2221243.contigs.RAST.CDS.2086 or ERR2221243.contigs.RAST.CDS.4154) | -
Hydrolysis of L-alanyl-L-histidine | L-alanyl-L-histidine + H2O ⇌ L-alanine + L-histidine | cytosol | 3.4.11.23 | (ERR2221243.contigs.RAST.CDS.583 or ERR2221243.contigs.RAST.CDS.6097 or ERR2221243.contigs.RAST.CDS.5758) or ERR2221243.contigs.RAST.CDS.3706 or ERR2221243.contigs.RAST.CDS.4725 or ERR2221243.contigs.RAST.CDS.1783 or (ERR2221243.contigs.RAST.CDS.2086 or ERR2221243.contigs.RAST.CDS.4154) | -
Hydrolysis of L-alanyl-L-leucine | L-alanyl-L-leucine + H2O ⇌ L-alanine + L-leucine | cytosol | 3.4.11.23 | (ERR2221243.contigs.RAST.CDS.5758 or ERR2221243.contigs.RAST.CDS.6097 or ERR2221243.contigs.RAST.CDS.583) or ERR2221243.contigs.RAST.CDS.3706 or ERR2221243.contigs.RAST.CDS.4725 or ERR2221243.contigs.RAST.CDS.1783 or (ERR2221243.contigs.RAST.CDS.4154 or ERR2221243.contigs.RAST.CDS.2086) | -
Hydrolysis of L-alanyl-L-threonine | L-alanyl-L-threonine + H2O ⇌ L-alanine + L-threonine | cytosol | 3.4.11.23 | (ERR2221243.contigs.RAST.CDS.5758 or ERR2221243.contigs.RAST.CDS.6097 or ERR2221243.contigs.RAST.CDS.583) or ERR2221243.contigs.RAST.CDS.3706 or ERR2221243.contigs.RAST.CDS.4725 or ERR2221243.contigs.RAST.CDS.1783 or (ERR2221243.contigs.RAST.CDS.2086 or ERR2221243.contigs.RAST.CDS.4154) | -
Hydrolysis of L-methionyl-L-alanine | H2O + L-methionyl-L-alanine ⇌ L-alanine + L-methionine | cytosol | 3.4.11.23 | (ERR2221243.contigs.RAST.CDS.583 or ERR2221243.contigs.RAST.CDS.6097 or ERR2221243.contigs.RAST.CDS.5758) or ERR2221243.contigs.RAST.CDS.3706 or ERR2221243.contigs.RAST.CDS.4725 or ERR2221243.contigs.RAST.CDS.1783 or (ERR2221243.contigs.RAST.CDS.4154 or ERR2221243.contigs.RAST.CDS.2086) | -
Hydrolysis of Glycyl-L-methionine | Glycyl-L-methionine + H2O ⇌ Glycine + L-methionine | cytosol | 3.4.11.23 | (ERR2221243.contigs.RAST.CDS.5758 or ERR2221243.contigs.RAST.CDS.6097 or ERR2221243.contigs.RAST.CDS.583) or ERR2221243.contigs.RAST.CDS.3706 or ERR2221243.contigs.RAST.CDS.4725 or ERR2221243.contigs.RAST.CDS.1783 or (ERR2221243.contigs.RAST.CDS.2086 or ERR2221243.contigs.RAST.CDS.4154) | -
Hydrolysis of Glycyl-L-asparagine | Glycyl-L-asparagine + H2O ⇌ L-asparagine + Glycine | cytosol | 3.4.11.23 | (ERR2221243.contigs.RAST.CDS.5758 or ERR2221243.contigs.RAST.CDS.6097 or ERR2221243.contigs.RAST.CDS.583) or ERR2221243.contigs.RAST.CDS.3706 or ERR2221243.contigs.RAST.CDS.4725 or ERR2221243.contigs.RAST.CDS.1783 or (ERR2221243.contigs.RAST.CDS.2086 or ERR2221243.contigs.RAST.CDS.4154) | -
Hydrolysis of Glycyl-L-aspartate | Glycyl-L-aspartate + H2O ⇌ L-aspartate + Glycine | cytosol | 3.4.11.23 | (ERR2221243.contigs.RAST.CDS.5758 or ERR2221243.contigs.RAST.CDS.6097 or ERR2221243.contigs.RAST.CDS.583) or ERR2221243.contigs.RAST.CDS.3706 or ERR2221243.contigs.RAST.CDS.4725 or ERR2221243.contigs.RAST.CDS.1783 or (ERR2221243.contigs.RAST.CDS.2086 or ERR2221243.contigs.RAST.CDS.4154) | -
Hydrolysis of Glycyl-L-glutamine | Glycyl-L-glutamine + H2O ⇌ L-glutamine + Glycine | cytosol | 3.4.11.23 | (ERR2221243.contigs.RAST.CDS.583 or ERR2221243.contigs.RAST.CDS.6097 or ERR2221243.contigs.RAST.CDS.5758) or ERR2221243.contigs.RAST.CDS.3706 or ERR2221243.contigs.RAST.CDS.4725 or ERR2221243.contigs.RAST.CDS.1783 or (ERR2221243.contigs.RAST.CDS.2086 or ERR2221243.contigs.RAST.CDS.4154) | -
Hydrolysis of Glycyl-L-glutamate | Glycyl-L-glutamate + H2O ⇌ L-glutamate + Glycine | cytosol | 3.4.11.23 | (ERR2221243.contigs.RAST.CDS.583 or ERR2221243.contigs.RAST.CDS.6097 or ERR2221243.contigs.RAST.CDS.5758) or ERR2221243.contigs.RAST.CDS.3706 or ERR2221243.contigs.RAST.CDS.4725 or ERR2221243.contigs.RAST.CDS.1783 or (ERR2221243.contigs.RAST.CDS.2086 or ERR2221243.contigs.RAST.CDS.4154) | -
Hydrolysis of Glycylleucine | Glycylleucine + H2O ⇌ Glycine + L-leucine | cytosol | 3.4.11.2 | (ERR2221243.contigs.RAST.CDS.583 or ERR2221243.contigs.RAST.CDS.6097 or ERR2221243.contigs.RAST.CDS.5758) or ERR2221243.contigs.RAST.CDS.3706 or ERR2221243.contigs.RAST.CDS.4725 or ERR2221243.contigs.RAST.CDS.1783 or (ERR2221243.contigs.RAST.CDS.2086 or ERR2221243.contigs.RAST.CDS.4154) | -
Hydrolysis of Glycylphenylalanine | Glycylphenylalanine + H2O ⇌ Glycine + L-phenylalanine | cytosol | 3.4.11.2 | (ERR2221243.contigs.RAST.CDS.5758 or ERR2221243.contigs.RAST.CDS.6097 or ERR2221243.contigs.RAST.CDS.583) or ERR2221243.contigs.RAST.CDS.3706 or ERR2221243.contigs.RAST.CDS.4725 or ERR2221243.contigs.RAST.CDS.1783 or (ERR2221243.contigs.RAST.CDS.4154 or ERR2221243.contigs.RAST.CDS.2086) | -
Hydrolysis of Prolylglycine | Glycylproline + H2O ⇌ Glycine + L-proline | cytosol | 3.4.13.18 | (ERR2221243.contigs.RAST.CDS.6097 or ERR2221243.contigs.RAST.CDS.5758 or ERR2221243.contigs.RAST.CDS.583) or ERR2221243.contigs.RAST.CDS.3706 or ERR2221243.contigs.RAST.CDS.4725 or ERR2221243.contigs.RAST.CDS.1783 or (ERR2221243.contigs.RAST.CDS.2086 or ERR2221243.contigs.RAST.CDS.4154) | -
Hydrolysis of Glycyl-L-tyrosine | Glycyl-L-tyrosine + H2O ⇌ Glycine + L-tyrosine | cytosol | 3.4.11.23 | (ERR2221243.contigs.RAST.CDS.6097 or ERR2221243.contigs.RAST.CDS.5758 or ERR2221243.contigs.RAST.CDS.583) or ERR2221243.contigs.RAST.CDS.3706 or ERR2221243.contigs.RAST.CDS.4725 or ERR2221243.contigs.RAST.CDS.1783 or (ERR2221243.contigs.RAST.CDS.4154 or ERR2221243.contigs.RAST.CDS.2086) | -
Gly-Cys aminopeptidase | Gly-Cys + H2O → L-cysteine + Glycine | cytosol | - | (ERR2221243.contigs.RAST.CDS.5758 or ERR2221243.contigs.RAST.CDS.6097 or ERR2221243.contigs.RAST.CDS.583) or ERR2221243.contigs.RAST.CDS.3706 or ERR2221243.contigs.RAST.CDS.4725 or ERR2221243.contigs.RAST.CDS.1783 or (ERR2221243.contigs.RAST.CDS.2086 or ERR2221243.contigs.RAST.CDS.4154) | -

Subsystem: Peptide metabolism